A KEGG organism pathway
Organism: Camelus dromedarius (Arabian camel) (Eukaryotes > Animals > Mammals > Artiodactyla)
Projected from a reference pathway through KEGG orthologs, so not all of it need apply to this organism.

Reaction sequence 1
1. D-Fructose 6-phosphate => D-Glucosamine 6-phosphate. L-Glutamine + D-Fructose 6-phosphate <=> L-Glutamate + D-Glucosamine 6-phosphate (R00768, EC 2.6.1.16). Catalysed by glutamine---fructose-6-phosphate transaminase (isomerizing): GFPT1 (105088914), GFPT2 (105100624).
2. D-Glucosamine 6-phosphate => N-Acetyl-D-glucosamine 6-phosphate. Acetyl-CoA + D-Glucosamine 6-phosphate <=> CoA + N-Acetyl-D-glucosamine 6-phosphate (R02058, EC 2.3.1.4). Catalysed by glucosamine-phosphate N-acetyltransferase: GNPNAT1 (105091427).
3. N-Acetyl-D-glucosamine 6-phosphate <=> N-Acetyl-alpha-D-glucosamine 1-phosphate (R08193, EC 5.4.2.3). Catalysed by phosphoacetylglucosamine mutase: PGM3 (105089253).
4. N-Acetyl-alpha-D-glucosamine 1-phosphate => UDP-N-acetyl-alpha-D-glucosamine. UTP + N-Acetyl-alpha-D-glucosamine 1-phosphate <=> Diphosphate + UDP-N-acetyl-alpha-D-glucosamine (R00416, EC 2.7.7.23). Catalysed by UDP-N-acetylglucosamine/UDP-N-acetylgalactosamine diphosphorylase: UAP1 (105092699), UAP1L1 (105106187).

Reaction sequence 2
1. alpha-D-Glucose => alpha-D-Glucose 6-phosphate. ATP + alpha-D-Glucose <=> ADP + alpha-D-Glucose 6-phosphate (R01786, EC 2.7.1.1, 2.7.1.2). Catalysed by hexokinase: HK2 (105085304), HK1 (105099882), HKDC1 (105099884), HK3 (105099579); glucokinase: GCK (105092330).
2. alpha-D-Glucose 6-phosphate <=> D-Glucose 1-phosphate. D-Glucose 1-phosphate <=> alpha-D-Glucose 6-phosphate (R00959, EC 5.4.2.2). Catalysed by phosphoglucomutase: PGM1 (105107132); phosphoglucomutase / phosphopentomutase: PGM2 (105106039).
3. D-Glucose 1-phosphate <=> UDP-glucose. UTP + D-Glucose 1-phosphate <=> Diphosphate + UDP-glucose (R00289, EC 2.7.7.9). Catalysed by UTP--glucose-1-phosphate uridylyltransferase: UGP2 (105104611).

Reaction sequence 3
1. D-Mannose => D-Mannose 6-phosphate. ATP + D-Mannose <=> ADP + D-Mannose 6-phosphate (R01326, EC 2.7.1.1). Catalysed by hexokinase: HK2, HK1, HKDC1, HK3.
2. D-Mannose 6-phosphate <=> D-Mannose 1-phosphate (R01818, EC 5.4.2.8). Catalysed by phosphomannomutase: PMM1 (105091897), PMM2 (105098594), 105086014.
3. D-Mannose 1-phosphate <=> GDP-mannose. GTP + D-Mannose 1-phosphate <=> Diphosphate + GDP-mannose (R00885, EC 2.7.7.13). Catalysed by mannose-1-phosphate guanylyltransferase: GMPPB (105087681), GMPPA (105096117).

Reaction sequence 4
1. alpha-D-Galactose => alpha-D-Galactose 1-phosphate. ATP + alpha-D-Galactose <=> ADP + alpha-D-Galactose 1-phosphate (R01092, EC 2.7.1.6). Catalysed by galactokinase: GALK1 (105104654).
2. alpha-D-Galactose 1-phosphate <=> UDP-alpha-D-galactose. UDP-glucose + alpha-D-Galactose 1-phosphate <=> D-Glucose 1-phosphate + UDP-alpha-D-galactose (R00955, EC 2.7.7.12). Catalysed by UDPglucose--hexose-1-phosphate uridylyltransferase: GALT (105085598).

Reaction sequence 5
1. L-Fucose => L-Fucose 1-phosphate. ATP + L-Fucose <=> ADP + L-Fucose 1-phosphate (R03161, EC 2.7.1.52). Catalysed by fucokinase: FCSK (105097707).
2. L-Fucose 1-phosphate <=> GDP-L-fucose. GTP + L-Fucose 1-phosphate <=> Diphosphate + GDP-L-fucose (R01951, EC 2.7.7.30). Catalysed by fucose-1-phosphate guanylyltransferase: FPGT (105096643).

Reaction sequence 6 (genes listed for only part of it)
1. UDP-glucose => UDP-glucuronate. UDP-glucose + H2O + 2 NAD+ <=> UDP-glucuronate + 2 NADH + 2 H+ (R00286, EC 1.1.1.22). Catalysed by UDPglucose 6-dehydrogenase: UGDH (105089337).
2. UDP-glucuronate => UDP-D-xylose. UDP-glucuronate <=> UDP-D-xylose + CO2 (R01384, EC 4.1.1.35). Catalysed by UDP-glucuronate decarboxylase: UXS1 (105099092).
3. UDP-D-xylose <=> UDP-L-arabinose. Reaction R01473. No gene is listed for this step.

Further reactions
  N-Acetyl-alpha-D-galactosamine 1-phosphate <=> UDP-N-acetyl-D-galactosamine. UTP + N-Acetyl-alpha-D-galactosamine 1-phosphate <=> Diphosphate + UDP-N-acetyl-D-galactosamine (R10183, EC 2.7.7.83). Catalysed by UDP-N-acetylglucosamine/UDP-N-acetylgalactosamine diphosphorylase: UAP1, UAP1L1.
  N-Acetyl-D-glucosamine => N-Acetyl-D-glucosamine 6-phosphate. ATP + N-Acetyl-D-glucosamine <=> ADP + N-Acetyl-D-glucosamine 6-phosphate (R01201, EC 2.7.1.59). Catalysed by N-acetylglucosamine kinase: NAGK (105102108).
  D-Fructose 6-phosphate <=> D-Mannose 6-phosphate. D-Mannose 6-phosphate <=> D-Fructose 6-phosphate (R00772, EC 5.3.1.8). Catalysed by mannose-6-phosphate isomerase: MPI (105087253).
  UDP-glucose <=> UDP-alpha-D-galactose (R00291, EC 5.1.3.2). Catalysed by UDP-glucose 4-epimerase: GALE (105097289).
  D-Glucosamine 6-phosphate => D-Fructose 6-phosphate. D-Glucosamine 6-phosphate + H2O <=> D-Fructose 6-phosphate + Ammonia (R00765, EC 3.5.99.6). Catalysed by glucosamine-6-phosphate deaminase: GNPDA2 (105089314), GNPDA1 (105090808), 105084716.
  Chitin => N-Acetyl-D-glucosamine. Chitin + H2O <=> N-Acetyl-D-glucosamine + Chitin (R01206, EC 3.2.1.14). Catalysed by chitinase: CHIA (105100466), CHIT1 (105092097).
  N-Acetyl-D-glucosamine <=> N-Acetyl-D-mannosamine (R01207, EC 5.1.3.8). Catalysed by N-acylglucosamine 2-epimerase: RENBP (105098713).
  N-Acetyl-D-mannosamine => N-Acetyl-D-mannosamine 6-phosphate. ATP + N-Acetyl-D-mannosamine <=> ADP + N-Acetyl-D-mannosamine 6-phosphate (R02705, EC 2.7.1.60). Catalysed by bifunctional UDP-N-acetylglucosamine 2-epimerase / N-acetylmannosamine kinase: GNE (105102271).
  N-Acetyl-D-glucosamine 6-phosphate => D-Glucosamine 6-phosphate. N-Acetyl-D-glucosamine 6-phosphate + H2O <=> D-Glucosamine 6-phosphate + Acetate (R02059, EC 3.5.1.25). Catalysed by N-acetylglucosamine-6-phosphate deacetylase: AMDHD2 (105099702).
  D-Glucosamine => D-Glucosamine 6-phosphate. ATP + D-Glucosamine <=> ADP + D-Glucosamine 6-phosphate (R01961, EC 2.7.1.1). Catalysed by hexokinase: HK2, HK1, HKDC1, HK3.
  Chitin => Chitobiose. Chitin + H2O <=> Chitobiose + Chitin (R02334, EC 3.2.1.14). Catalysed by chitinase: CHIA, CHIT1.
  Chitobiose => N-Acetyl-D-glucosamine. Chitobiose + H2O <=> 2 N-Acetyl-D-glucosamine (R00022, EC 3.2.1.52). Catalysed by hexosaminidase: HEXA (105087291), HEXB (105084795).
  alpha-D-Glucose 6-phosphate <=> beta-D-Fructose 6-phosphate (R02740, EC 5.3.1.9). Catalysed by glucose-6-phosphate isomerase: GPI (105096722).
  alpha-D-Glucose 6-phosphate <=> D-Fructose 6-phosphate (R13199, EC 5.3.1.9). Catalysed by glucose-6-phosphate isomerase: GPI.
  GDP-L-fucose <=> GDP-4-dehydro-6-deoxy-D-mannose. GDP-L-fucose + NADP+ <=> GDP-4-dehydro-6-deoxy-D-mannose + NADPH + H+ (R05692, EC 1.1.1.271). Catalysed by GDP-L-fucose synthase: GFUS (105105685).
  D-Fructose => D-Fructose 6-phosphate. ATP + D-Fructose <=> ADP + D-Fructose 6-phosphate (R00760, EC 2.7.1.1). Catalysed by hexokinase: HK2, HK1, HKDC1, HK3.
  N-Acetyl-D-galactosamine => N-Acetyl-alpha-D-galactosamine 1-phosphate. N-Acetyl-D-galactosamine + ATP <=> N-Acetyl-alpha-D-galactosamine 1-phosphate + ADP (R08967, EC 2.7.1.157). Catalysed by N-acetylgalactosamine kinase: GALK2 (105104776).

Other genes on the map
  NANS (105086903): sialic acid synthase [K05304; EC 2.5.1.56, 2.5.1.57, 2.5.1.132]
  NANP (105099858): N-acylneuraminate-9-phosphatase [K01097; EC 3.1.3.29]
  NPL (105096232): N-acetylneuraminate lyase isoform X1 [K01639; EC 4.1.3.3]
  CMAS (105096480): N-acylneuraminate cytidylyltransferase isoform X1 [K21749; EC 2.7.7.43, 2.7.7.92]
  105089138: cytidine monophosphate-N-acetylneuraminic acid hydroxylase isoform X3 [K08080; EC 1.14.18.2]
  105089248: cytochrome b5 reductase 4 isoform X1 [K00326; EC 1.6.2.2]
  105105935: NADH-cytochrome b5 reductase 1 isoform X1 [K00326; EC 1.6.2.2]
  105093970: NADH-cytochrome b5 reductase 2 [K00326; EC 1.6.2.2]
  105091873: NADH-cytochrome b5 reductase 3 isoform X1 [K00326; EC 1.6.2.2]
  CYB5R5 (105092836): NADH-cytochrome b5 reductase-like isoform X1 [K00326; EC 1.6.2.2]
  105093634: NADH-cytochrome b5 reductase 3-like [K00326; EC 1.6.2.2]
  GMDS (105087744): GDP-mannose 4,6 dehydratase [K01711; EC 4.2.1.47]

Compounds on the reference map, across all species
UDP-glucose; D-Glucose; UDP-N-acetyl-alpha-D-glucosamine; UDP-alpha-D-galactose; D-Fructose 6-phosphate; D-Fructose; GDP-mannose; D-Glucose 1-phosphate; CMP-N-acetylneuraminate; N-Acetyl-D-glucosamine; D-Mannose; UDP-glucuronate; D-Xylose; UDP-D-xylose; D-Glucuronate; UDP-N-acetyl-D-galactosamine; D-Arabinose; L-Arabinose; alpha-D-Glucose; N-Acetylneuraminate; D-Mannose 6-phosphate; GDP-L-fucose; D-Glucosamine; D-Galacturonate; D-Glucosamine 6-phosphate; N-Acetyl-D-glucosamine 6-phosphate; GDP-glucose; alpha-D-Galactose 1-phosphate; Chitin; ADP-glucose; CDP-glucose; UDP-D-galacturonate; D-Mannose 1-phosphate; N-Acetyl-D-mannosamine; alpha-D-Glucose 6-phosphate; Pectin; Chitosan; UDP-L-arabinose; GDP-D-mannuronate; alpha-D-Galactose; Ferricytochrome b5; Ferrocytochrome b5; L-Fucose; UDP-N-acetylmuramate; N-Acetyl-D-galactosamine; UDP-N-acetyl-D-mannosamine; CDP-4-dehydro-6-deoxy-D-glucose; GDP-4-dehydro-6-deoxy-D-mannose; UDP-apiose; Chitobiose; CDP-abequose; UDP-L-rhamnose; GDP-L-galactose; 1,4-beta-D-Xylan; Arabinan; N-Acetylmuramate; GDP-6-deoxy-D-talose; L-Fucose 1-phosphate; GDP-6-deoxy-D-mannose; N-Glycoloyl-neuraminate; CDP-3,6-dideoxy-D-glucose; CDP-3,6-dideoxy-D-mannose; CMP-N-glycoloylneuraminate; UDP-alpha-D-galactofuranose; beta-L-Arabinose 1-phosphate; 1-Phospho-alpha-D-galacturonate; UDP-4-dehydro-6-deoxy-D-glucose; N-Acetyl-D-mannosamine 6-phosphate; CDP-4-dehydro-3,6-dideoxy-D-glucose; N-Acetyl-alpha-D-glucosamine 1-phosphate; UDP-N-acetyl-2-amino-2-deoxy-D-glucuronate; UDP-2-acetamido-4-dehydro-2,6-dideoxyglucose; UDP-2-acetamido-4-amino-2,4,6-trideoxy-alpha-D-glucose; UDP-N-acetyl-3-(1-carboxyvinyl)-D-glucosamine; D-Glucuronate 1-phosphate; D-Glucosaminide; alpha-D-Glucosamine 1-phosphate; UDP-N-acetyl-D-mannosaminouronate; N-Acetylneuraminate 9-phosphate; D-Galactosamine 6-phosphate; UDP-6-sulfoquinovose; UDP-N-acetyl-D-galactosaminuronic acid; GDP-L-gulose; UDP-L-Ara4N; UDP-L-Ara4FN; UDP-L-Ara4O; Undecaprenyl phosphate alpha-L-Ara4FN; Undecaprenyl phosphate alpha-L-Ara4N; alpha-D-Arabinopyranose 1-phosphate; N-Acetylmuramic acid 6-phosphate; GDP-D-arabinopyranose; CDP-4-dehydro-3,6-dideoxy-D-glucose epimer; CDP-ascarylose; UDP-4-keto-rhamnose; N-Acetyl-alpha-D-galactosamine 1-phosphate; UDP-L-arabinofuranose; UDP-2,3-diacetamido-2,3-dideoxy-alpha-D-glucuronate; UDP-2,3-diacetamido-2,3-dideoxy-alpha-D-mannuronate; 1,6-Anhydro-N-acetyl-beta-muramate; UDP-2-acetamido-2,6-dideoxy-beta-L-arabino-hexos-4-ulose; UDP-4-amino-4,6-dideoxy-N-acetyl-beta-L-altrosamine; UDP-2,4-bis(acetamido)-2,4,6-trideoxy-beta-L-altropyranose; 2,4-Bis(acetamido)-2,4,6-trideoxy-beta-L-altropyranose; Pseudaminic acid; CMP-pseudaminic acid; UDP-N,N'-diacetylbacillosamine; UDP-2-acetamido-3-amino-2,3-dideoxy-alpha-D-glucuronate; UDP-2-acetamido-2-deoxy-alpha-D-ribo-hex-3-uluronate; N,N'-Diacetyllegionaminate; CMP-N,N'-diacetyllegionaminate; 2,4-Diacetamido-2,4,6-trideoxy-D-mannopyranose; GDP-4-amino-4,6-dideoxy-alpha-D-mannose; GDP-4-acetamido-4,6-dideoxy-alpha-D-mannose; 3-Deoxy-D-glycero-D-galacto-non-2-ulopyranosonate; N-Acetylmuramic acid alpha-1-phosphate; 3-Deoxy-D-glycero-D-galacto-non-2-ulopyranosonate 9-phosphate; CMP-3-deoxy-D-glycero-D-galacto-non-2-ulopyranosonate; alpha-D-Galactosamine 1-phosphate; UDP-N-acetyl-alpha-D-xylosamine

The pathway described above: Amino sugar and nucleotide sugar metabolism - Camelus dromedarius (Arabian camel)
KEGG pathway cdk00520
Class: Metabolism > Carbohydrate metabolism

Modules complete in this genome
  UDP-Glc biosynthesis, Glc => UDP-Glc (M00549)
  UDP-Gal biosynthesis, Gal => UDP-Gal (M00554)
  UDP-GlcNAc biosynthesis, eukaryotes, Fru-6P => UDP-GlcNAc (M00892)
  UDP-GlcNAc biosynthesis, GlcNAc => UDP-GlcNAc (M01003)
  GDP-Man biosynthesis, Man => GDP-Man (M01015)
  GDP-L-Fuc biosynthesis, L-Fuc => GDP-L-Fuc (M01001)
  GDP-Man biosynthesis, Fru-6P => GDP-Man (M01000)

Related pathways
  Glycolysis / Gluconeogenesis; Pentose and glucuronate interconversions; Fructose and mannose metabolism; Galactose metabolism; Ascorbate and aldarate metabolism; Starch and sucrose metabolism; N-Glycan biosynthesis; Neomycin, kanamycin and gentamicin biosynthesis
